AGORA2 Dorea formicigenerans ERR1022384: Pyruvate metabolism
Organism: Dorea formicigenerans ERR1022384
16 reactions and 20 genes.

1. aldehyde dehydrogenase (aminoacetaldehyde, nad[c]) (AACGLYDH), EC 1.2.1.3
   Aminoacetaldehyde + Water + Nicotinamide adenine dinucleotide <-> Glycine + 2 proton + Nicotinamide adenine dinucleotide - reduced  (cytosol)
   Genes: ERR1022384.contigs.RAST.CDS.499
   MetaNetX MNXR27865

2. acetaldehyde dehydrogenase (acetylating) (ACALD), EC 1.2.1.10
   Acetaldehyde + Coenzyme A + Nicotinamide adenine dinucleotide <-> Acetyl-CoA + proton + Nicotinamide adenine dinucleotide - reduced  (cytosol)
   Genes: ERR1022384.contigs.RAST.CDS.255
   MetaNetX MNXR353

3. Acetyl-CoA:carbon-dioxide ligase (ADP-forming) (ACCOACL), EC 6.4.1.2
   Acetyl-CoA + Carboxybiotin-carboxyl-carrier protein -> Holocarboxylase (biotin covalent bound to Lys residue of apoC) + Malonyl-CoA  (cytosol)
   Genes: ERR1022384.contigs.RAST.CDS.2697 and (ERR1022384.contigs.RAST.CDS.1808 or ERR1022384.contigs.RAST.CDS.2697)
   MetaNetX MNXR48676

4. Pyruvate-flavodoxin oxidoreductase (EC 1.2.7.-) (POR4), EC 1.2.7.1
   Acetyl-CoA + Carbon dioxide + Reduced ferredoxin <-> Coenzyme A + Oxidized ferredoxin + proton + Pyruvate  (cytosol)
   Genes: ERR1022384.contigs.RAST.CDS.1224 or ERR1022384.contigs.RAST.CDS.1221 or ERR1022384.contigs.RAST.CDS.1222 or ERR1022384.contigs.RAST.CDS.1223 or ERR1022384.contigs.RAST.CDS.2281
   MetaNetX MNXR84837

5. pyruvate formate lyase (PFL), EC 2.3.1.54
   Coenzyme A + Pyruvate -> Acetyl-CoA + Formate  (cytosol)
   Genes: ERR1022384.contigs.RAST.CDS.3020 or ERR1022384.contigs.RAST.CDS.3021
   MetaNetX MNXR4175

6. phosphotransacetylase (PTAr), EC 2.3.1.8
   Acetyl-CoA + hydrogenphosphate <-> Acetyl phosphate + Coenzyme A  (cytosol)
   Genes: ERR1022384.contigs.RAST.CDS.2979
   MetaNetX MNXR4502

7. acetate kinase (ACKr), EC 2.7.2.1
   Acetate + ATP <-> Acetyl phosphate + ADP  (cytosol)
   Genes: ERR1022384.contigs.RAST.CDS.2980
   MetaNetX MNXR390

8. alcohol dehydrogenase (glycerol) (ALCD19), EC 1.1.1.1
   D-Glyceraldehyde + proton + Nicotinamide adenine dinucleotide - reduced <-> Glycerol + Nicotinamide adenine dinucleotide  (cytosol)
   Genes: ERR1022384.contigs.RAST.CDS.255
   MetaNetX MNXR68334

9. alcohol dehydrogenase (butanol) (ALCD4), EC 1.1.1.-
   butanol + Nicotinamide adenine dinucleotide <-> Butanal + proton + Nicotinamide adenine dinucleotide - reduced  (cytosol)
   Genes: unknown gene and (ERR1022384.contigs.RAST.CDS.1800 or ERR1022384.contigs.RAST.CDS.844)
   MetaNetX MNXR15352

10. L-Lactate dehydrogenase, irreversible (L_LACD)
   2 Ferricytochrome c + L-lactate -> 2 Ferrocytochrome C + 2 proton + Pyruvate  (cytosol)
   Genes: ERR1022384.contigs.RAST.CDS.5

11. L-Lactate dehydrogenase (ubiquinone) (L_LACD2), EC 1.1.2.3
   L-lactate + Ubiquinone-8 -> Pyruvate + Ubiquinol-8  (cytosol)
   Genes: ERR1022384.contigs.RAST.CDS.5
   MetaNetX MNXR55668

12. L-Lactate dehydrogenase (menaquinone) (L_LACD3), EC 1.1.2.3
   L-lactate + Menaquinone 8 -> Menaquinol 8 + Pyruvate  (cytosol)
   Genes: ERR1022384.contigs.RAST.CDS.5
   MetaNetX MNXR69304

13. Malic Enzyme (NADP) (ME2), EC 1.1.1.40
   L-malate + Nicotinamide adenine dinucleotide phosphate -> Carbon dioxide + Nicotinamide adenine dinucleotide phosphate - reduced + Pyruvate  (cytosol)
   Genes: ERR1022384.contigs.RAST.CDS.2332
   Rhea 18256; KEGG R00216; MetaNetX MNXR101443

14. Methylglyoxal Synthase (MGSA), EC 4.2.3.3
   Dihydroxyacetone phosphate -> methylglyoxal + hydrogenphosphate  (cytosol)
   Genes: ERR1022384.contigs.RAST.CDS.1344
   Rhea 17940; KEGG R01016; MetaNetX MNXR101551

15. Lactoylglutathione Lyase (LGTHL), EC 4.4.1.5
   Reduced glutathione + methylglyoxal -> (R)-S-lactoylglutathionate(1-)  (cytosol)
   Genes: ERR1022384.contigs.RAST.CDS.2486
   Rhea 19072; KEGG R02530; MetaNetX MNXR100355

16. Hydroxyacylglutathione Hydrolase (GLYOX), EC 3.1.2.6
   Water + (R)-S-lactoylglutathionate(1-) -> Reduced glutathione + proton + D-lactate  (cytosol)
   Genes: ERR1022384.contigs.RAST.CDS.2024
   Rhea 25248; KEGG R01736; MetaNetX MNXR100353